Isoprenoid biosynthesis in Mycobacterium leprae TN

Genome GCF_000195855.1 (Actinomycetota); 10 of 18 orthologous groups present.

- GlpA, Glycerol-3-phosphate dehydrogenase (COG0578; EC 1.1.5.3): ML_RS03605 (WP_010907888.1, 585 aa)
  a quinone + sn-glycerol 3-phosphate = dihydroxyacetone phosphate + a quinol
- GpsA, Glycerol-3-phosphate dehydrogenase (COG0240; EC 1.1.1.94): ML_RS08545 (WP_041323875.1, 349 aa)
  (1) sn-glycerol 3-phosphate + NAD(+) = dihydroxyacetone phosphate + NADH + H(+). (2) sn-glycerol 3-phosphate + NADP(+) = dihydroxyacetone phosphate + NADPH + H(+)
- LldD, Isopentenyl-diphosphate delta-isomerase (COG1304; EC 5.3.3.2): ML_RS10470 (WP_010908688.1, 414 aa)
  isopentenyl diphosphate = dimethylallyl diphosphate
- Dxr, 1-deoxy-D-xylulose 5-phosphate reductoisomerase (COG0743; EC 1.1.1.267): ML_RS07990 (WP_010908415.1, 406 aa)
  2-C-methyl-D-erythritol 4-phosphate + NADP(+) = 1-deoxy-D-xylulose 5-phosphate + NADPH + H(+)
- IspA, Geranylgeranyl pyrophosphate synthase (COG0142; EC 2.5.1.10): ML_RS11640 (WP_041323298.1, 335 aa)
  isopentenyl diphosphate + (2E)-geranyl diphosphate = (2E,6E)-farnesyl diphosphate + diphosphate
- IspD, 2-C-methyl-D-erythritol 4-phosphate cytidylyltransferase (COG1211; EC 2.7.7.60): ML_RS01620 (WP_010907672.1, 241 aa)
  2-C-methyl-D-erythritol 4-phosphate + CTP + H(+) = 4-CDP-2-C-methyl-D-erythritol + diphosphate
- IspE, 4-diphosphocytidyl-2-C-methyl-D-erythritol 2-phosphate synthase (COG1947; EC 2.7.1.148): ML_RS01220 (WP_197492506.1, 323 aa)
  4-CDP-2-C-methyl-D-erythritol + ATP = 4-CDP-2-C-methyl-D-erythritol 2-phosphate + ADP + H(+)
- IspF, 2-C-methyl-D-erythritol 2,4-cyclodiphosphate synthase (COG0245; EC 4.6.1.12): ML_RS01625 (WP_010907673.1, 158 aa)
  4-CDP-2-C-methyl-D-erythritol 2-phosphate = 2-C-methyl-D-erythritol 2,4-cyclic diphosphate + CMP
- IspG, 4-hydroxy-3-methylbut-2-enyl diphosphate synthase IspG/GcpE (COG0821; EC 1.17.7.1;EC 1.17.7.3): ML_RS07980 (WP_010908413.1, 392 aa)
  (2E)-4-hydroxy-3-methylbut-2-enyl diphosphate + 2 oxidized [2Fe-2S]-[ferredoxin] + H2O = 2-C-methyl-D-erythritol 2,4-cyclic diphosphate + 2 reduced [2Fe-2S]-[ferredoxin] + H(+); (2E)-4-hydroxy-3-methylbut-2-enyl diphosphate + oxidized [flavodoxin] + H2O + 2 H(+) = 2-C-methyl-D-erythritol 2,4-cyclic diphosphate + reduced [flavodoxin]
- IspH, 4-Hydroxy-3-methylbut-2-enyl diphosphate reductase IspH (COG0761; EC 1.17.7.4): ML_RS09935 (WP_041323070.1, 332 aa)
  (1) isopentenyl diphosphate + 2 oxidized [2Fe-2S]-[ferredoxin] + H2O = (2E)-4-hydroxy-3-methylbut-2-enyl diphosphate + 2 reduced [2Fe-2S]-[ferredoxin] + 2 H(+). (2) dimethylallyl diphosphate + 2 oxidized [2Fe-2S]-[ferredoxin] + H2O = (2E)-4-hydroxy-3-methylbut-2-enyl diphosphate + 2 reduced [2Fe-2S]-[ferredoxin] + 2 H(+)
Not found in this genome: DAK1 (COG2376), GldA (COG0371), PksG (COG3425), HMG1 (COG1257), ERG12 (COG1577), ERG8 (COG3890), MVD1 (COG3407), Idi (COG1443)
